# Benzoate degradation - Nitrosopumilus sp. K4
KEGG pathway nip00362
Organism: Nitrosopumilus sp. K4 (Prokaryotes > Archaea > Nitrososphaerota > Nitrosopumilus)
The steps and any description are KEGG's general ones. This genome's genes are matched to them by orthology.
Class: Metabolism > Xenobiotics biodegradation and metabolism

## Reactions
2-Hydroxymuconate <=> gamma-Oxalocrotonate (R03966, EC 5.3.2.6). Catalysed by 4-oxalocrotonate tautomerase: NsoK4_00075.
Acetoacetyl-CoA => Acetyl-CoA. 2 Acetyl-CoA <=> CoA + Acetoacetyl-CoA (R00238, EC 2.3.1.9). Catalysed by acetyl-CoA C-acetyltransferase: NsoK4_00090, NsoK4_04060.

## Compounds on the reference map, across all species
Pyruvate; Acetyl-CoA; Oxaloacetate; Acetaldehyde; Catechol; Succinyl-CoA; Phenol; 4-Hydroxybenzoate; Benzoate; 2,3-Dihydroxybenzoate; 3,4-Dihydroxybenzoate; Acetoacetyl-CoA; Benzoyl-CoA; Glutaryl-CoA; Hydroquinone; 3-Hydroxybenzoate; 2-Hydroxy-2,4-pentadienoate; 2,5-Dihydroxybenzoate; 2-Hydroxymuconate semialdehyde; 3-Oxoadipate; Crotonoyl-CoA; Pimeloyl-CoA; (S)-3-Hydroxybutanoyl-CoA; 3-Carboxy-cis,cis-muconate; 2-Carboxy-2,5-dihydro-5-oxofuran-2-acetate; Benzene; Resorcinol; 2-Maleylacetate; 3-Oxoadipyl-CoA; Glutaconyl-1-CoA; cis,cis-Muconate; 2-Hydroxymuconate; 4-Methoxybenzoate; Benzene-1,2,4-triol; 4-Hydroxybenzoyl-CoA; gamma-Oxalocrotonate; 2-Oxo-2,3-dihydrofuran-5-acetate; 4-Hydroxy-2-oxopentanoate; 2-Pyrone-4,6-dicarboxylate; 3-Hydroxy-cis,cis-muconate; 4-Oxocyclohexanecarboxylate; cis-1,2-Dihydrobenzene-1,2-diol; 4-Carboxy-4-hydroxy-2-oxoadipate; (1E,3E)-4-Hydroxybuta-1,3-diene-1,2,4-tricarboxylate; trans-4-Hydroxycyclohexanecarboxylate; (1E)-4-Oxobut-1-ene-1,2,4-tricarboxylate; 3-Carboxy-2-hydroxymuconate semialdehyde; 4-Carboxy-2-hydroxymuconate semialdehyde; 3-Carboxy-2,5-dihydro-5-oxofuran-2-acetate; 2-Hydroxy-2-hydropyrone-4,6-dicarboxylate; Parapyruvate; 4-Methylene-2-oxoglutarate; (1R,6S)-1,6-Dihydroxycyclohexa-2,4-diene-1-carboxylate; Cyclohexa-1,5-diene-1-carbonyl-CoA; 2-Aminobenzenesulfonate; 3-Sulfocatechol; 3-Hydroxypimeloyl-CoA; 3-Oxopimeloyl-CoA; 6-Carboxyhex-2-enoyl-CoA; 6-Hydroxycyclohex-1-ene-1-carbonyl-CoA; Cyclohexa-2,5-diene-1-carbonyl-CoA; Cyclohexa-1,4-diene-1-carbonyl-CoA; Cyclohex-1-ene-1-carbonyl-CoA; 2-Hydroxycyclohexane-1-carbonyl-CoA; 2-Oxocyclohexane-1-carbonyl-CoA; 6-Oxocyclohex-1-ene-1-carbonyl-CoA; Cyclohexane-1-carboxylate; Cyclohexane-1-carbonyl-CoA; 5-Carboxy-2-pentenoyl-CoA; (S)-5-Oxo-2,5-dihydrofuran-2-acetate; 3,4-Didehydroadipyl-CoA; 3,4-Didehydroadipyl-CoA semialdehyde; 2,3-Epoxy-2,3-dihydrobenzoyl-CoA; 2,6-Dihydroxybenzoate; cis-4-Hydroxycyclohexane-1-carboxylate; 4-Oxocyclohex-2-ene-1-carboxylate; 4-Oxocyclohex-2,5-dienecarboxylate

## Related pathways
Glycolysis / Gluconeogenesis; Citrate cycle (TCA cycle); Tyrosine metabolism; Phenylalanine metabolism; Chlorocyclohexane and chlorobenzene degradation; Aminobenzoate degradation; Folate biosynthesis
